# ABC transporters - Croceimicrobium hydrocarbonivorans
KEGG pathway chyd02010
Organism: Croceimicrobium hydrocarbonivorans (Prokaryotes > Bacteria > Bacteroidota > Croceimicrobium)
The steps and any description are KEGG's general ones. This genome's genes are matched to them by orthology.
Class: Environmental Information Processing > Membrane transport

[Interactions and regulation (reference wiring, genes placed by orthology)]
Lipopolysaccharide is linked to the complex of H4K34_13005 [wzt] + H4K34_13010 [wzm] (relation type not given).
Lipoprotein is linked to the complex of H4K34_17025 [lolD] + H4K34_00645 [lolC_E_F]/H4K34_06830 [lolC_E_F] (relation type not given).
Lipopolysaccharide is linked to the complex of lptB + H4K34_04230 [lptG] + H4K34_00750 [lptF] (relation type not given).
Heme is linked to ccsA (relation type not given).
Phospholipid is linked to the complex of H4K34_05515 [mlaF] + H4K34_05520 [mlaE] + H4K34_16050 [mlaD] (relation type not given).
Zinc cation/Manganese/Fe2+ is linked to the complex of H4K34_08660 [troB] + H4K34_08670 [troD] + H4K34_08665 [troC] + H4K34_08655 [troA] (relation type not given).
Biotin is linked to H4K34_13065 [bioY] (relation type not given).
Biotin is linked to H4K34_13065 [bioY] (relation type not given).

[Genes]
H4K34_16050: MCE family protein [K02067]
H4K34_05520: ABC transporter permease [K02066]
H4K34_05515: ATP-binding cassette domain-containing protein [K02065]
H4K34_08655: zinc ABC transporter substrate-binding protein [K11707]
H4K34_08665: metal ABC transporter permease [K11708]
H4K34_08670: metal ABC transporter permease [K11709]
H4K34_08660: metal ABC transporter ATP-binding protein [K11710; EC 7.2.2.5]
H4K34_13065: biotin transporter BioY [K03523]
H4K34_13010: ABC transporter permease [K09690]
H4K34_13005: ATP-binding cassette domain-containing protein [K09691; EC 7.5.2.14]
H4K34_00645: ABC transporter permease [K09808]
H4K34_06830: hypothetical protein [K09808]
H4K34_17025: ABC transporter ATP-binding protein [K09810; EC 7.6.2.-]
ccsA (H4K34_15825): cytochrome c biogenesis protein CcsA [K02195]
H4K34_00750: LptF/LptG family permease [K07091]
H4K34_04230: LptF/LptG family permease [K11720]
lptB (H4K34_01915): LPS export ABC transporter ATP-binding protein [K06861; EC 7.5.2.5]
H4K34_05270: ABC transporter permease [K19341]
H4K34_05265: ABC transporter ATP-binding protein [K19340]
H4K34_10600: cell division protein FtsX [K09811]
H4K34_18050: ATP-binding cassette domain-containing protein [K09812]
H4K34_07150: ABC transporter ATP-binding protein [K11085; EC 7.5.2.6]
H4K34_16710: ABC transporter ATP-binding protein [K18889]
H4K34_15590: ABC transporter ATP-binding protein [K18890]
